Pentose phosphate pathway in Belliella baltica DSM 15883

Class: Carbohydrate degradation. Proteins placed by automatic annotation (unreviewed entries).

Sub-pathway: D-glyceraldehyde 3-phosphate and beta-D-fructose 6-phosphate from D-ribose 5-phosphate and D-xylulose 5-phosphate (non-oxidative stage)
Step 2 of 3: transaldolase (EC 2.2.1.2). Genes: tal (Belba_2632, I3Z7F9)
  D-sedoheptulose 7-phosphate + D-glyceraldehyde 3-phosphate = D-erythrose 4-phosphate + beta-D-fructose 6-phosphate [RHEA:17053]
